Butanoate metabolism in [Clostridium] innocuum 2959

Class: Lipid metabolism. Proteins placed by automatic annotation (unreviewed entries).

Other members. Genes: HMPREF1094_04586 (N9WJB2)
